Na+-translocating Fd:NADH oxidoreductase in Pelolinea submarina MO-CFX1

Genome GCF_003966975.1 (Chloroflexota); 1 of 6 orthologous groups present.

- RnfC, Na+-translocating ferredoxin:NAD+ oxidoreductase  RNF, RnfC subunit (COG4656; EC 7.2.1.2): Pelsub_RS15065 (WP_116226111.1, 512 aa)
  2 reduced [2Fe-2S]-[ferredoxin] + Na(+)(in) + NAD(+) + H(+) = 2 oxidized [2Fe-2S]-[ferredoxin] + Na(+)(out) + NADH
Not found in this genome: RnfA (COG4657), RnfB (COG2878), RnfD (COG4658), RnfE (COG4660), RnfG (COG4659)
